DNA replication in Meyerozyma guilliermondii ATCC 6260

Class: Genetic information processing. Proteins placed by automatic annotation (unreviewed entries).

Member: ribonucleoside-diphosphate reductase (EC 1.17.4.1). Genes: PGUG_02918 (A5DI17), PGUG_04094 (A5DLE3)
  a 2'-deoxyribonucleoside 5'-diphosphate + [thioredoxin]-disulfide + H2O = a ribonucleoside 5'-diphosphate + [thioredoxin]-dithiol [RHEA:23252]
